# beta-Lactam resistance - Mediterraneibacter gnavus
KEGG pathway rgn01501
Organism: Mediterraneibacter gnavus (Prokaryotes > Bacteria > Clostridia > Mediterraneibacter)
Derived from the reference map by orthology, which does not show that the pathway is active here.
Class: Human Diseases > Drug resistance: antimicrobial

Interactions and regulation (reference wiring, genes placed by orthology):
  Key: -> activation, -| inhibition, => induced expression, =| repressed expression, --- binding, -+- dissociation, ..> indirect effect, -/- lost interaction, ... state change.
  beta-Lactam antibiotics -| RGna_17260 [mrcA]; RGna_03000 [mrdA]
  beta-Lactam antibiotics -> RGna_05510 [oppA] group (RGna_05510 [oppA], RGna_05525 [oppB], RGna_05520 [oppC], RGna_05515 [oppF]) (indirect effect)

Genes:
  RGna_05510: peptide ABC transporter substrate-binding protein [K15580]
  RGna_05525: ABC transporter permease [K15581]
  RGna_05520: ABC transporter permease [K15582]
  RGna_05515: dipeptide ABC transporter ATP-binding protein [K10823]
  RGna_02080: BlaI/MecI/CopY family transcriptional regulator [K02171]
  RGna_17260: glycosyl transferase [K05366; EC 2.4.99.28, 3.4.16.4]
  RGna_03000: penicillin-binding protein [K05515; EC 3.4.16.4]
